S-adenosyl-L-methionine biosynthesis in Pseudolactococcus hodotermopsidis

Class: Amino-acid biosynthesis. Proteins placed by automatic annotation (unreviewed entries).

Sub-pathway: S-adenosyl-L-methionine from L-methionine
Step 1 of 1: methionine adenosyltransferase (EC 2.5.1.6). Genes: metK (Hs30E_14320, A0A6A0BF36)
  L-methionine + ATP + H2O = S-adenosyl-L-methionine + phosphate + diphosphate [RHEA:21080]
